LPS lipid A biosynthesis in Pilibacter termitis

Class: Bacterial outer membrane biogenesis. Proteins placed by automatic annotation (unreviewed entries).

Member: glucosamine-1-phosphate N-acetyltransferase (EC 2.3.1.157); UDP-N-acetylglucosamine diphosphorylase (EC 2.7.7.23). Genes: glmU (SAMN02745116_00821, A0A1T4LW03)
  alpha-D-glucosamine 1-phosphate + acetyl-CoA = N-acetyl-alpha-D-glucosamine 1-phosphate + CoA + H(+) [RHEA:13725]
  N-acetyl-alpha-D-glucosamine 1-phosphate + UTP + H(+) = UDP-N-acetyl-alpha-D-glucosamine + diphosphate [RHEA:13509]
